Pathway: RNA degradation - Mycolicibacterium frederiksbergense
KEGG pathway mfre03018
Organism: Mycolicibacterium frederiksbergense (Prokaryotes > Bacteria > Actinomycetota > Mycolicibacterium)
The steps and any description are KEGG's general ones. This genome's genes are matched to them by orthology.
Only part of this genome's gene assignments is listed here.
Class: Genetic Information Processing > Folding, sorting and degradation

[Genes]
EXE63_23635: transcription termination factor Rho [K03628]
dnaK (EXE63_11695): molecular chaperone DnaK [K04043]
groL (EXE63_08610): chaperonin GroEL [K04077; EC 5.6.1.7]
groL (EXE63_11060): chaperonin GroEL [K04077; EC 5.6.1.7]
EXE63_23255: DEAD/DEAH box helicase [K05592; EC 5.6.2.7]
EXE63_25365: ribonuclease E/G [K08300; EC 3.1.26.12]
ppk2 (EXE63_11005): polyphosphate kinase [K22468; EC 2.7.4.34]
ppk2 (EXE63_11945): polyphosphate kinase [K22468; EC 2.7.4.34]
